GMP biosynthesis in Cetobacterium ceti

Class: Purine metabolism. Proteins placed by automatic annotation (unreviewed entries).

Sub-pathway: GMP from XMP (L-Gln route)
Step 1 of 1: GMP synthase (glutamine-hydrolyzing) (EC 6.3.5.2). Genes: guaA (SAMN02745174_02030, A0A1T4PT67)
  XMP + L-glutamine + ATP + H2O = GMP + L-glutamate + AMP + diphosphate + 2 H(+) [RHEA:11680]
